MapMan bin: Carbohydrate metabolism > nucleotide sugar biosynthesis
Species: Arabidopsis thaliana
Database: MapMan bin assignment (PLAZA 5.0)
Identifier: 3.13
Parent bin: Carbohydrate metabolism
Child terms with annotated genes: Carbohydrate metabolism > nucleotide sugar biosynthesis > GDP-D-mannose biosynthesis (6); Carbohydrate metabolism > nucleotide sugar biosynthesis > GDP-L-fucose biosynthesis (5); Carbohydrate metabolism > nucleotide sugar biosynthesis > UDP-D-glucuronic acid biosynthesis (12); Carbohydrate metabolism > nucleotide sugar biosynthesis > UDP-D-galacturonic acid biosynthesis (7); Carbohydrate metabolism > nucleotide sugar biosynthesis > UDP-D-xylose biosynthesis (8); Carbohydrate metabolism > nucleotide sugar biosynthesis > nucleotide rhamnose biosynthesis (4); Carbohydrate metabolism > nucleotide sugar biosynthesis > UDP-L-arabinose biosynthesis (11); Carbohydrate metabolism > nucleotide sugar biosynthesis > UDP-D-glucose 4-epimerase (5); Carbohydrate metabolism > nucleotide sugar biosynthesis > UDP-N-acetylglucosamine biosynthesis (6)

Carbohydrate metabolism > nucleotide sugar biosynthesis > GDP-D-mannose biosynthesis (6):
- AT1G74910 (ADP-glucose pyrophosphorylase family protein)
- AT2G04650 (ADP-glucose pyrophosphorylase family protein)
- AT3G55590 (Glucose-1-phosphate adenylyltransferase family protein)
- AT4G30570 (Glucose-1-phosphate adenylyltransferase family protein)
- CYT1 (Glucose-1-phosphate adenylyltransferase family protein)
- NUDT9 (nudix hydrolase homolog 9)

Carbohydrate metabolism > nucleotide sugar biosynthesis > GDP-L-fucose biosynthesis (5):
GER2, GER1, GMD1, FKGP, MUR1

Carbohydrate metabolism > nucleotide sugar biosynthesis > UDP-D-glucuronic acid biosynthesis (12):
MIOX2 UGD1 USP UDG4 MIOX1 AT3G01010 UGD2 AT5G14470 MIOX4 MIOX5 UGD3 GLCAK

Carbohydrate metabolism > nucleotide sugar biosynthesis > UDP-D-galacturonic acid biosynthesis (7):
- GAE5 (UDP-D-glucuronate 4-epimerase 5)
- GAE3 (UDP-D-glucuronate 4-epimerase 3)
- GAE2 (UDP-D-glucuronate 4-epimerase 2)
- GAE1 (UDP-D-glucuronate 4-epimerase 1)
- GalAK (galacturonic acid kinase)
- GAE4 (UDP-D-glucuronate 4-epimerase 4)
- GAE6 (UDP-D-glucuronate 4-epimerase 6)

Carbohydrate metabolism > nucleotide sugar biosynthesis > UDP-D-xylose biosynthesis (8):
AXS2, UXS6, AXS1, UXS4, UXS1, UXS3, UXS5, AUD1

Carbohydrate metabolism > nucleotide sugar biosynthesis > nucleotide rhamnose biosynthesis (4):
- MUM4 (NAD-dependent epimerase/dehydratase family protein)
- RHM3 (rhamnose biosynthesis 3)
- RHM1 (rhamnose biosynthesis 1)
- NRS/ER (nucleotide-rhamnose synthase/epimerase-reductase)

Carbohydrate metabolism > nucleotide sugar biosynthesis > UDP-L-arabinose biosynthesis (11):
ARA1, AT3G42850, AT4G20460, DUR, MEE25, MUR4, RGP1, RGP2, RGP3, RGP4, RGP5

Carbohydrate metabolism > nucleotide sugar biosynthesis > UDP-D-glucose 4-epimerase (5):
RHD1 UGE1 UGE2 UGE3 UGE5

Carbohydrate metabolism > nucleotide sugar biosynthesis > UDP-N-acetylglucosamine biosynthesis (6):
AT1G30540, DRT101, GFAT, GlcNAc1pUT1, GlcNAc1pUT2, GNA1
